Trehalose biosynthesis in Mycobacterium talmoniae

Class: Glycan biosynthesis. Proteins placed by automatic annotation (unreviewed entries).

Member: trehalose-phosphatase (EC 3.1.3.12). Genes: BKN37_13520 (A0A1S1NIR6)
  alpha,alpha-trehalose 6-phosphate + H2O = alpha,alpha-trehalose + phosphate [RHEA:23420]
Other members. Genes: BKN37_18300 (A0A1S1NJ27)
